Nitrate reduction (assimilation) in Phyllobacterium myrsinacearum

Class: Nitrogen metabolism. Proteins placed by automatic annotation (unreviewed entries).

Other members. Genes: C5750_16975 (A0A2S9JF77), FHW16_003610 (A0A839EIT1)
